RNA biosynthesis > transcriptional regulation > MYB  transcription factor superfamily > transcription factor (MYB)
Saccharum spontaneum, MapMan bin assignment (PLAZA 5.0)

Identifier: 15.5.2.1
Parent bin: RNA biosynthesis > transcriptional regulation > MYB  transcription factor superfamily

Genes assigned to this bin (356):
Sspon.03G0035340-2C, Sspon.02G0033720-1B, Sspon.07G0025260-2C, Sspon.04G0008290-1P, Sspon.02G0033760-1B, Sspon.01G0039760-1B, Sspon.07G0015250-2P, Sspon.07G0019180-1A, Sspon.04G0021290-1A, Sspon.05G0023530-2D, Sspon.06G0003930-1A, Sspon.03G0018470-1T, Sspon.03G0005140-1P, Sspon.01G0010650-3D, Sspon.05G0016360-1A, Sspon.03G0035340-1B, Sspon.03G0007330-2C, Sspon.03G0002620-2D, Sspon.06G0019220-1P, Sspon.02G0015020-1P, Sspon.07G0010070-2B, Sspon.05G0036390-1C, Sspon.03G0015440-1P, Sspon.07G0015250-4D, Sspon.05G0020540-1P,
Sspon.07G0015250-1T, Sspon.03G0018470-2B, Sspon.05G0018090-3D, Sspon.04G0000650-3P, Sspon.02G0014200-3D, Sspon.02G0027790-2B, Sspon.05G0009350-3C, Sspon.03G0010460-2B, Sspon.04G0009700-1P, Sspon.04G0016420-1P, Sspon.04G0009700-3C, Sspon.06G0008220-1A, Sspon.03G0019490-2B, Sspon.07G0015250-3C, Sspon.02G0018400-1A, Sspon.03G0016200-3C, Sspon.06G0005900-1A, Sspon.03G0016200-1T, Sspon.03G0005140-2B, Sspon.05G0004230-3D, Sspon.01G0012110-2C, Sspon.02G0044740-2C, Sspon.05G0009350-4D, Sspon.07G0017530-3C, Sspon.04G0000680-1P,
Sspon.03G0007910-3C, Sspon.01G0038440-1P, Sspon.02G0032360-2B, Sspon.01G0038440-2D, Sspon.03G0010460-1A, Sspon.02G0044740-1B, Sspon.02G0015010-2B, Sspon.06G0018820-1A, Sspon.05G0020540-3C, Sspon.05G0009350-1A, Sspon.06G0005920-4D, Sspon.02G0027790-3D, Sspon.06G0021460-1B, Sspon.01G0019490-3D, Sspon.04G0009700-1A, Sspon.05G0036390-2D, Sspon.05G0013100-3P, Sspon.04G0008290-3C, Sspon.01G0038440-1B, Sspon.04G0011570-1A, Sspon.03G0016200-2T, Sspon.02G0018240-2C, Sspon.06G0027690-1T, Sspon.07G0014090-2B, Sspon.04G0008290-4D,
Sspon.04G0000650-4D, Sspon.06G0019220-1B, Sspon.01G0009150-2C, Sspon.02G0027790-1A, Sspon.03G0031360-2D, Sspon.02G0015010-3C, Sspon.03G0016200-4D, Sspon.02G0028760-1A, Sspon.02G0014700-3C, Sspon.01G0038770-1P, Sspon.03G0002950-3D, Sspon.08G0003650-1A, Sspon.08G0006350-3D, Sspon.05G0009350-1P, Sspon.01G0002470-2D, Sspon.02G0033760-2C, Sspon.03G0018480-2B, Sspon.08G0012170-3C, Sspon.02G0018240-1A, Sspon.01G0027410-1A, Sspon.01G0038770-2C, Sspon.02G0014700-3P, Sspon.04G0016420-1A, Sspon.03G0031760-2D, Sspon.08G0003650-3C,
Sspon.01G0010650-1A, Sspon.05G0016360-2C, Sspon.01G0010650-1P, Sspon.03G0009150-1P, Sspon.04G0009700-4D, Sspon.02G0014700-2B, Sspon.03G0021720-2B, Sspon.05G0013100-2P, Sspon.02G0015010-1A, Sspon.04G0009700-2B, Sspon.02G0000760-2B, Sspon.07G0002970-2C, Sspon.02G0028760-1T, Sspon.07G0019440-3P, Sspon.06G0023990-1B, Sspon.03G0016200-1A, Sspon.04G0000650-2P, Sspon.03G0015440-3C, Sspon.05G0013770-2D, Sspon.08G0024260-1P, Sspon.06G0023990-2C, Sspon.02G0018400-2B, Sspon.01G0037750-1B, Sspon.02G0000760-4D, Sspon.02G0038080-1B,
Sspon.04G0000650-1A, Sspon.04G0022610-2D, Sspon.03G0018470-3C, Sspon.08G0012170-2B, Sspon.01G0028930-1A, Sspon.07G0019440-1A, Sspon.04G0008290-2B, Sspon.07G0010070-1T, Sspon.03G0007910-2B, Sspon.03G0014130-2B, Sspon.02G0014700-1P, Sspon.03G0016200-3T, Sspon.02G0015010-4D, Sspon.05G0018090-2C, Sspon.03G0019490-3C, Sspon.02G0000760-3C, Sspon.03G0024750-1A, Sspon.07G0013680-1A, Sspon.06G0027690-2D, Sspon.07G0014190-2B, Sspon.01G0028930-1P, Sspon.02G0018240-3D, Sspon.05G0031890-1C, Sspon.02G0014200-1P, Sspon.04G0022610-1B,
Sspon.01G0020710-4D, Sspon.03G0007330-1P, Sspon.06G0015630-2B, Sspon.02G0014700-4P, Sspon.02G0033720-3D, Sspon.07G0014190-2P, Sspon.05G0004230-2C, Sspon.05G0023530-1B, Sspon.03G0035610-2D, Sspon.02G0032360-1T, Sspon.04G0009700-2P, Sspon.02G0000080-2B, Sspon.03G0036190-3D, Sspon.04G0011570-1P, Sspon.02G0015020-3C, Sspon.07G0015250-1P, Sspon.07G0014090-1A, Sspon.02G0028760-2B, Sspon.02G0014700-1A, Sspon.07G0019440-2C, Sspon.08G0024260-2D, Sspon.03G0021720-1P, Sspon.03G0009150-2P, Sspon.03G0005140-4D, Sspon.04G0016420-3C,
Sspon.04G0000680-1A, Sspon.03G0014130-1A, Sspon.07G0019440-4P, Sspon.02G0015020-1A, Sspon.06G0005900-3C, Sspon.02G0033720-2C, Sspon.03G0024710-1P, Sspon.02G0044740-3D, Sspon.06G0005920-1A, Sspon.02G0033720-1P, Sspon.08G0006350-1A, Sspon.03G0022850-1T, Sspon.03G0018480-1A, Sspon.06G0019220-2D, Sspon.01G0008110-3D, Sspon.02G0014200-1A, Sspon.01G0019490-2B, Sspon.01G0020710-3C, Sspon.01G0012110-3D, Sspon.03G0018470-1A, Sspon.05G0013770-1A, Sspon.07G0013680-2B, Sspon.01G0010890-1A, Sspon.03G0024750-2B, Sspon.06G0003930-1P,
Sspon.04G0021290-2B, Sspon.01G0020710-2B, Sspon.07G0019860-1A, Sspon.03G0022850-1P, Sspon.03G0021720-3C, Sspon.07G0002970-1A, Sspon.03G0018460-2B, Sspon.05G0004230-1A, Sspon.01G0019490-1A, Sspon.04G0011570-2D, Sspon.03G0009150-1A, Sspon.07G0010070-3D, Sspon.07G0014190-1A, Sspon.06G0015630-1A, Sspon.03G0005140-3C, Sspon.02G0015010-2P, Sspon.08G0012170-2P, Sspon.01G0039760-2C, Sspon.07G0019860-1P, Sspon.01G0028930-2B, Sspon.05G0013100-2B, Sspon.05G0020540-3P, Sspon.03G0013570-3C, Sspon.04G0012800-2B, Sspon.06G0032860-1D,
Sspon.06G0003930-3C, Sspon.08G0024260-1B, Sspon.01G0002470-1A, Sspon.01G0038470-2C, Sspon.06G0031730-1C, Sspon.07G0019860-1T, Sspon.03G0005140-1A, Sspon.03G0002620-1A, Sspon.03G0007910-4D, Sspon.07G0014090-4D, Sspon.04G0008290-1A, Sspon.03G0008020-1A, Sspon.07G0014090-3C, Sspon.02G0015020-2B, Sspon.06G0005920-3C, Sspon.06G0005920-2B, Sspon.03G0018470-1P, Sspon.01G0019490-1P, Sspon.07G0014190-3D, Sspon.05G0031890-2D, Sspon.02G0000760-1A, Sspon.06G0008220-2D, Sspon.05G0013100-1A, Sspon.07G0031960-2D, Sspon.07G0019180-2B,
Sspon.03G0013570-2B, Sspon.03G0009150-2B, Sspon.06G0021460-2D, Sspon.07G0014190-1P, Sspon.02G0003090-2B, Sspon.06G0003930-4D, Sspon.06G0031730-2D, Sspon.07G0015250-1A, Sspon.04G0000650-1P, Sspon.05G0020540-4D, Sspon.06G0005900-2B, Sspon.03G0007910-1A, Sspon.04G0012800-1A, Sspon.03G0031760-1B, Sspon.05G0009350-2B, Sspon.02G0015010-3P, Sspon.01G0038770-3D, Sspon.03G0019490-1A, Sspon.04G0008290-2P, Sspon.07G0019440-3D, Sspon.01G0037750-2C, Sspon.03G0030130-1P, Sspon.03G0013570-1A, Sspon.07G0019440-2P, Sspon.02G0044620-2C,
Sspon.02G0028760-4D, Sspon.07G0033440-1C, Sspon.01G0008110-2B, Sspon.08G0012170-1A, Sspon.01G0038440-3P, Sspon.02G0014700-2P, Sspon.03G0016200-2B, Sspon.04G0000680-3P, Sspon.05G0013100-3C, Sspon.04G0016420-4D, Sspon.01G0027300-2D, Sspon.03G0031360-1B, Sspon.08G0006350-2C, Sspon.01G0009150-1A, Sspon.03G0036190-2C, Sspon.02G0018400-4D, Sspon.04G0009700-3P, Sspon.04G0000650-4P, Sspon.03G0036190-1P, Sspon.05G0020540-1A, Sspon.02G0015010-1P, Sspon.01G0038470-3D, Sspon.08G0003650-2B, Sspon.03G0008110-1A, Sspon.02G0014200-2B,
Sspon.03G0019490-1P, Sspon.04G0016420-2B, Sspon.05G0020540-5P, Sspon.03G0015440-2B, Sspon.04G0016420-1T, Sspon.02G0018400-3C, Sspon.02G0056830-1D, Sspon.02G0032360-3D, Sspon.02G0014700-4D, Sspon.04G0004230-2D, Sspon.06G0005920-1T, Sspon.03G0013570-1T, Sspon.01G0039760-1P, Sspon.07G0013680-3C, Sspon.01G0020710-1A, Sspon.04G0022610-2P, Sspon.03G0030130-1B, Sspon.04G0012780-1A, Sspon.03G0036190-1B, Sspon.07G0015250-2B, Sspon.03G0018470-4D, Sspon.05G0013100-4D, Sspon.04G0000680-3D, Sspon.03G0009150-3D, Sspon.01G0010890-1P,
Sspon.07G0019440-1T, Sspon.06G0018820-2C, Sspon.03G0008020-2D, Sspon.04G0000650-3C, Sspon.06G0003930-2B, Sspon.04G0000650-2B, Sspon.05G0018090-1A, Sspon.03G0018460-1A, Sspon.03G0022850-1A, Sspon.01G0037750-1T, Sspon.02G0044620-1B, Sspon.07G0010070-1A, Sspon.03G0030130-2C, Sspon.03G0010460-3C, Sspon.01G0010650-2C, Sspon.04G0012780-2B, Sspon.08G0012170-1P, Sspon.01G0010890-2B, Sspon.04G0004230-1A, Sspon.02G0032360-1A, Sspon.03G0007330-1A, Sspon.05G0020540-4P, Sspon.01G0008110-1A, Sspon.03G0008110-3D, Sspon.03G0022850-3C,
Sspon.04G0022610-1P, Sspon.05G0005850-1A, Sspon.02G0014700-5P, Sspon.07G0019440-1P, Sspon.01G0027410-2C, Sspon.04G0000680-2P
